Organism: Struthidea cinerea. Proteins placed by automatic annotation (unreviewed entries).

Member: N-acylneuraminate cytidylyltransferase (EC 2.7.7.43). Genes: Cmas (STRCIN_R05888, A0A7K8FCY7)
  an N-acylneuraminate + CTP = a CMP-N-acyl-beta-neuraminate + diphosphate [RHEA:11344]

Pathway: N-acetylneuraminate metabolism (amino-sugar metabolism) in Struthidea cinerea.
